One subsystem of KBase model GCF_000147815.2, a genome-scale metabolic model of Streptomyces violaceusniger Tu 4113: 8 reactions and 7 genes.
The model file names no subsystems; reactions are grouped by the subsystem or pathway that their identifiers have in BiGG, VMH, KEGG or MetaCyc, so a group may be only a fragment of its pathway.

- L-2-Amino-6-oxopimelate → H2O + H+ + tetrahydrodipicolinate in the cytosol. rxn03012 (EC 3.5.99.-), no gene assigned. KEGG R04336.
- CoA + N-Succinyl-L-2-amino-6-oxopimelate → H2O + Succinyl-CoA + tetrahydrodipicolinate in the cytosol. Succinyl-CoA:2,3,4,5-tetrahydropyridine-2,6-dicarboxylate N-succinyltransferase (EC 2.3.1.117), encoded by STRVI_RS32725. KEGG R04365.
- H2O + N-Succinyl-L-2,6-diaminopimelate ⇌ Succinate + LL-2,6-Diaminopimelate in the cytosol. N-Succinyl-LL-2,6-diaminoheptanedioate amidohydrolase (EC 3.5.1.18), encoded by STRVI_RS05935. KEGG R02734.
- LL-2,6-Diaminopimelate ⇌ meso-2,6-Diaminopimelate in the cytosol. LL-2,6-Diaminoheptanedioate 2-epimerase (EC 5.1.1.7), encoded by STRVI_RS09175. KEGG R02735.
- ATP + meso-2,6-Diaminopimelate + UDP-N-acetylmuramoyl-L-alanyl-D-glutamate → ADP + Phosphate + H+ + UDP-N-acetylmuramoyl-L-alanyl-D-gamma-glutamyl-meso-2-6-diaminopimelate in the cytosol. UDP-N-acetylmuramoyl-L-alanyl-D-glutamate:(L)-meso-2,6-diaminoheptanedioate gamma-ligase (ADP-forming) (EC 6.3.2.13), encoded by STRVI_RS21760. KEGG R02788.
- ATP + Ala-Ala + UDP-N-acetylmuramoyl-L-alanyl-D-gamma-glutamyl-meso-2-6-diaminopimelate → ADP + Phosphate + H+ + UDP-N-acetylmuramoyl-L-alanyl-D-glutamyl-6-carboxy-L-lysyl-D-alanyl- D-alanine in the cytosol. UDP-N-acetylmuramoyl-L-alanyl-D-glutamyl-meso-2,6-diaminoheptanedioate:D-alanyl-D-alanine ligase(ADP-forming) (EC 6.3.2.10, 6.3.2.15), no gene assigned. KEGG R04617.
- H+ + meso-2,6-Diaminopimelate → CO2 + L-Lysine in the cytosol. meso-2,6-diaminoheptanedioate carboxy-lyase (L-lysine-forming) (EC 4.1.1.20), encoded by STRVI_RS06925 and STRVI_RS31700 and STRVI_RS15220. KEGG R00451.
- NADPH + H+ + Dihydrodipicolinate → NADP + tetrahydrodipicolinate in the cytosol. 2,3,4,5-Tetrahydrodipicolinate:NADP+ oxidoreductase (EC 1.3.1.26), no gene assigned. KEGG R04199.

Genes: STRVI_RS09175, STRVI_RS21760, STRVI_RS06925, STRVI_RS31700, STRVI_RS15220, STRVI_RS32725, STRVI_RS05935

Subsystem: Lysine biosynthesis